# Coenzyme metabolism > iron-sulfur cluster assembly machinery > mitochondrial ISC system > transfer phase > scaffold protein (ISC-A)

Organism: Avicennia marina
Source: MapMan bin assignment (PLAZA 5.0)

Genes assigned to this bin (1):
- MSTRG.27572

Identifier: 7.11.2.2.1
Parent bin: Coenzyme metabolism > iron-sulfur cluster assembly machinery > mitochondrial ISC system > transfer phase
